Chromatin organisation > nucleosome remodeling > ISWI chromatin remodeling complexes > ISWI-CRA complex > component RINGLET/RLT
Vanilla planifolia, MapMan bin assignment (PLAZA 5.0)

Identifier: 12.4.2.3.1
Parent bin: Chromatin organisation > nucleosome remodeling > ISWI chromatin remodeling complexes > ISWI-CRA complex

Genes assigned to this bin (4):
- HPP92_023234
- HPP92_023235
- HPP92_023277
- HPP92_023278
